One subsystem of EMBL GEMs Neomegalonema perideroedes DSM 15528, a genome-scale metabolic model of Neomegalonema perideroedes DSM 15528: 135 reactions and 117 genes.
The model file names no subsystems; reactions are grouped by the subsystem or pathway that their identifiers have in BiGG, VMH, KEGG or MetaCyc, so a group may be only a fragment of its pathway.

- Chorismate + L-Glutamine => 4-amino-4-deoxychorismate + L-Glutamate in the cytosol. 4-amino-4-deoxychorismate synthase (EC 2.6.1.85), encoded by WP_096777641.1.
- 4-amino-4-deoxychorismate => 4-Aminobenzoate + H+ + Pyruvate in the cytosol. 4-aminobenzoate synthase (EC 4.1.3.38), encoded by WP_018632090.1 or WP_096777641.1.
- 4-Aminobenzoate + 6-hydroxymethyl-dihydropterin pyrophosphate => Dihydropteroate + Diphosphate in the cytosol. Dihydropteroate synthase (EC 2.5.1.15), encoded by WP_018631872.1.
- ATP + Dihydropteroate + L-Glutamate => ADP + 7,8-Dihydrofolate + H+ + Phosphate in the cytosol. Dihydrofolate synthase (EC 6.3.2.17), encoded by WP_018632126.1.
- 7,8-Dihydrofolate + H+ + Nicotinamide adenine dinucleotide phosphate - reduced <=> Nicotinamide adenine dinucleotide phosphate + 5,6,7,8-Tetrahydrofolate in the cytosol. Dihydrofolate reductase (EC 1.5.1.3), no gene assigned.
- Glyceraldehyde 3-phosphate + H+ + Pyruvate => CO2 + 1-deoxy-D-xylulose 5-phosphate in the cytosol. 1-deoxy-D-xylulose 5-phosphate synthase (EC 2.2.1.7), encoded by WP_018633255.1.
- 1-deoxy-D-xylulose 5-phosphate + H+ + Nicotinamide adenine dinucleotide phosphate - reduced => 2-C-methyl-D-erythritol 4-phosphate + Nicotinamide adenine dinucleotide phosphate in the cytosol. 1-deoxy-D-xylulose reductoisomerase (EC 1.1.1.267), encoded by WP_018631996.1.
- 2-C-methyl-D-erythritol 4-phosphate + CTP + H+ => 4-(cytidine 5'-diphospho)-2-C-methyl-D-erythritol + Diphosphate in the cytosol. 2-C-methyl-D-erythritol 4-phosphate cytidylyltransferase (EC 2.7.7.60), no gene assigned.
- 4-(cytidine 5'-diphospho)-2-C-methyl-D-erythritol + ATP => 2-phospho-4-(cytidine 5'-diphospho)-2-C-methyl-D-erythritol + ADP + H+ in the cytosol. 4-(cytidine 5'-diphospho)-2-C-methyl-D-erythritol kinase (EC 2.7.1.148), encoded by WP_018633214.1.
- 2-phospho-4-(cytidine 5'-diphospho)-2-C-methyl-D-erythritol => 2-C-methyl-D-erythritol 2,4-cyclodiphosphate + CMP in the cytosol. 2-C-methyl-D-erythritol 2,4-cyclodiphosphate synthase (EC 4.6.1.12), encoded by WP_026310387.1.
- 2-C-methyl-D-erythritol 2,4-cyclodiphosphate + Nicotinamide adenine dinucleotide - reduced => 1-hydroxy-2-methyl-2-(E)-butenyl 4-diphosphate + H2O + Nicotinamide adenine dinucleotide in the cytosol. 2C-methyl-D-erythritol 2,4 cyclodiphosphate dehydratase, encoded by WP_018632897.1.
- H+ + 1-hydroxy-2-methyl-2-(E)-butenyl 4-diphosphate + Nicotinamide adenine dinucleotide - reduced => Dimethylallyl diphosphate + H2O + Nicotinamide adenine dinucleotide in the cytosol. 1-hydroxy-2-methyl-2-(E)-butenyl 4-diphosphate reductase (dmpp) (EC 1.17.1.2), encoded by WP_018632541.1 or WP_026310449.1.
- Dimethylallyl diphosphate + Isopentenyl diphosphate => Geranyl diphosphate + Diphosphate in the cytosol. Dimethylallyltranstransferase (EC 2.5.1.1), encoded by WP_018631355.1 or WP_018633254.1.
- Geranyl diphosphate + Isopentenyl diphosphate => Farnesyl diphosphate + Diphosphate in the cytosol. Geranyltranstransferase (EC 2.5.1.10), encoded by WP_018631355.1 or WP_018633254.1.
- Farnesyl diphosphate + H2O + Protoheme => Heme O + Diphosphate in the cytosol. Heme O synthase (EC 2.5.1.-), encoded by WP_018632878.1.
- Farnesyl diphosphate + 5 Isopentenyl diphosphate => All-trans-Octaprenyl diphosphate + 5 Diphosphate in the cytosol. Octaprenyl pyrophosphate synthase (EC 2.5.1.90), encoded by WP_018631355.1.
- 1,4-Dihydroxy-2-naphthoate + All-trans-Octaprenyl diphosphate => 2-Demethylmenaquinone 8 + CO2 + H+ + Diphosphate in the cytosol. 1,4-dihydroxy-2-naphthoate octaprenyltransferase, no gene assigned.
- 2-Demethylmenaquinone 8 + S-Adenosyl-L-methionine => S-Adenosyl-L-homocysteine + H+ + Menaquinone 8 in the cytosol. S-adenosylmethione:2-demethylmenaquinone methyltransferase, encoded by WP_018632407.1.
- L-Aspartate + Menaquinone 8 => H+ + Iminoaspartate + Menaquinol 8 in the cytosol. L-aspartate oxidase, encoded by WP_018631473.1.
- Dihydroxyacetone phosphate + Iminoaspartate => 2 H2O + Phosphate + Quinolinate in the cytosol. Quinolinate synthase (EC 2.5.1.72), encoded by WP_018631363.1.
- 2 H+ + 5-Phospho-alpha-D-ribose 1-diphosphate + Quinolinate => CO2 + Nicotinate D-ribonucleotide + Diphosphate in the cytosol. Nicotinate-nucleotide diphosphorylase (carboxylating) (EC 2.4.2.19), encoded by WP_018631472.1.
- 4-Hydroxybenzoate + All-trans-Octaprenyl diphosphate => 3-Octaprenyl-4-hydroxybenzoate + Diphosphate in the cytosol. Hydroxybenzoate octaprenyltransferase (EC 2.5.1.39), encoded by WP_018633219.1.
- 3-Octaprenyl-4-hydroxybenzoate + H+ => 2-Octaprenylphenol + CO2 in the cytosol. Octaprenyl-hydroxybenzoate decarboxylase (EC 4.1.1.98), encoded by WP_018631515.1 or WP_018631626.1 or (WP_018631515.1 and WP_018631626.1).
- 2-Octaprenylphenol + 0.5 O2 => 2-Octaprenyl-6-hydroxyphenol in the cytosol. 2-Octaprenylphenol hydroxylase, encoded by WP_018632406.1.
- Farnesyl diphosphate + 8 Isopentenyl diphosphate => 8 Diphosphate + Undecaprenyl diphosphate in the cytosol. Undecaprenyl diphosphate synthase (EC 2.5.1, 2.5.1.31, 2.5.1.), encoded by WP_018631994.1.
- H+ + 1-hydroxy-2-methyl-2-(E)-butenyl 4-diphosphate + Nicotinamide adenine dinucleotide - reduced => H2O + Isopentenyl diphosphate + Nicotinamide adenine dinucleotide in the cytosol. 1-hydroxy-2-methyl-2-(E)-butenyl 4-diphosphate reductase (ipdp) (EC 1.17.1.2), encoded by WP_018632541.1 or WP_026310449.1.
- 1-deoxy-D-xylulose 5-phosphate + Nicotinamide adenine dinucleotide + O-Phospho-4-hydroxy-L-threonine => CO2 + H+ + 2 H2O + Nicotinamide adenine dinucleotide - reduced + Pyridoxine 5'-phosphate + Phosphate in the cytosol. Pyridoxine 5'-phosphate synthase, encoded by WP_018634062.1 and WP_040789744.1.
- O2 + Pyridoxine 5'-phosphate => Hydrogen peroxide + Pyridoxal 5'-phosphate in the cytosol. Pyridoxine 5'-phosphate oxidase (EC 1.4.3.5), encoded by WP_018633079.1.
- D-Alanine + Pyridoxal 5'-phosphate => Pyridoxamine 5'-phosphate + Pyruvate in the cytosol. D-alanine transaminase, encoded by WP_018634076.1.
- H2O + Pyridoxamine 5'-phosphate => Phosphate + Pyridoxamine in the cytosol. Hypothetical enyme (EC 3.1.3.74), no gene assigned.
- H2O + O2 + Pyridoxamine 5'-phosphate => Hydrogen peroxide + Ammonium + Pyridoxal 5'-phosphate in the cytosol. Pyridoxamine 5'-phosphate oxidase (EC 1.4.3.5), encoded by WP_018633079.1.
- L-Alanine + Pyridoxal 5'-phosphate => Pyridoxamine 5'-phosphate + Pyruvate in the cytosol. Alanine transaminase, encoded by WP_018634076.1.
- ATP + L-Cysteine + L-Glutamate => ADP + Gamma-L-Glutamyl-L-cysteine + H+ + Phosphate in the cytosol. Gamma-glutamylcysteine synthetase (EC 6.3.2.2), no gene assigned.
- ATP + Gamma-L-Glutamyl-L-cysteine + Glycine => ADP + Reduced glutathione + H+ + Phosphate in the cytosol. Glutathione synthetase (EC 6.3.2.3), encoded by WP_018633444.1.
- Formaldehyde + Reduced glutathione <=> Hydroxymethylglutathione in the cytosol. Formaldehyde glutathione ligase (spontaneous) (EC 4.4.1.22), spontaneous (no gene).
- Hydroxymethylglutathione + Nicotinamide adenine dinucleotide <=> S-Formylglutathione + H+ + Nicotinamide adenine dinucleotide - reduced in the cytosol. Formaldehyde dehydrogenase (EC 1.1.1, 1.1.1.284), encoded by WP_026310380.1.
- S-Formylglutathione + H2O => Formate + Reduced glutathione + H+ in the cytosol. S-Formylglutathione hydralase (EC 3.1.2.12), encoded by WP_018633495.1.
- Oxidized glutathione + H+ + Nicotinamide adenine dinucleotide phosphate - reduced <=> 2 Reduced glutathione + Nicotinamide adenine dinucleotide phosphate in the cytosol. Glutathione oxidoreductase (EC 1.8.1.7), encoded by WP_018632148.1.
- ATP + L-Glutamate + TRNA (Glu) => AMP + L-Glutamyl-tRNA(Glu) + Diphosphate in the cytosol. Glutamyl-tRNA synthetase (EC 6.1.1.24), encoded by WP_018632471.1 or WP_018633281.1 or WP_026310213.1.
- L-Glutamyl-tRNA(Glu) + H+ + Nicotinamide adenine dinucleotide phosphate - reduced => L-Glutamate 1-semialdehyde + Nicotinamide adenine dinucleotide phosphate + TRNA (Glu) in the cytosol. Glutamyl-tRNA reductase (EC 1.2.1.70), no gene assigned.
- L-Glutamate 1-semialdehyde <=> 5-Amino-4-oxopentanoate in the cytosol. Glutamate-1-semialdehyde aminotransferase (EC 5.4.3.8), no gene assigned.
- 2 5-Amino-4-oxopentanoate => H+ + 2 H2O + Porphobilinogen in the cytosol. Porphobilinogen synthase (EC 4.2.1.24), encoded by WP_018632437.1.
- H2O + 4 Porphobilinogen => Hydroxymethylbilane + 4 Ammonium in the cytosol. Hydroxymethylbilane synthase (EC 4.3.1.8), no gene assigned.
- Hydroxymethylbilane => H2O + Uroporphyrinogen III in the cytosol. Uroporphyrinogen-III synthase (EC 4.2.1.75), encoded by WP_018632367.1.
- 2 S-Adenosyl-L-methionine + Uroporphyrinogen III => 2 S-Adenosyl-L-homocysteine + Dihydrosirohydrochlorin + H+ in the cytosol. Uroporphyrinogen methyltransferase (EC 2.1.1.107), encoded by WP_018632367.1 or WP_018633603.1.
- Dihydrosirohydrochlorin + Nicotinamide adenine dinucleotide => H+ + Nicotinamide adenine dinucleotide - reduced + Sirohydrochlorin in the cytosol. Sirohydrochlorin dehydrogenase (NAD) (EC 1.3.1.76), encoded by WP_018632367.1 or WP_018633603.1.
- Fe2+ + Sirohydrochlorin => 3 H+ + Siroheme in the cytosol. Sirohydrochlorin ferrochelatase (EC 4.99.1.4), encoded by WP_018632367.1 or WP_018633603.1.
- 4 H+ + Uroporphyrinogen III => 4 CO2 + Coproporphyrinogen III in the cytosol. Uroporphyrinogen decarboxylase (uroporphyrinogen III) (EC 4.1.1.37), encoded by WP_018631460.1.
- Coproporphyrinogen III + 2 H+ + O2 => 2 CO2 + 2 H2O + Protoporphyrinogen IX in the cytosol. Coproporphyrinogen oxidase (O2 required) (EC 1.3.3.3), encoded by WP_018632761.1 or WP_018634291.1.
- 1.5 O2 + Protoporphyrinogen IX => 3 H2O + Protoporphyrin in the cytosol. Protoporphyrinogen oxidase (aerobic) (EC 1.3.3.4), encoded by WP_018631459.1 or WP_018632702.1.
- Fe2+ + Protoporphyrin => 2 H+ + Protoheme in the cytosol. Ferrochelatase (EC 4.99.1.1), encoded by WP_018632549.1.
- 2 S-Adenosyl-L-methionine + Coproporphyrinogen III => 2 CO2 + 2 5'-Deoxyadenosine + 2 L-Methionine + Protoporphyrinogen IX in the cytosol. Oxygen Independent coproporphyrinogen-III oxidase (EC 1.3.99.22), encoded by WP_018632761.1 or WP_018633342.1.
- 5'-Deoxyadenosine + H2O => 5'-deoxyribose + Adenine in the cytosol. 5'-deoxyadenosine nuclosidase, no gene assigned.
- L-Glutamate + 2-Oxo-3-hydroxy-4-phosphobutanoate <=> 2-Oxoglutarate + O-Phospho-4-hydroxy-L-threonine in the cytosol. O-Phospho-4-hydroxy-L-threonine:2-oxoglutarate aminotransferase (EC 2.6.1.52), no gene assigned.
- H2O + O-Phospho-4-hydroxy-L-threonine => 4-Hydroxy-L-threonine + Phosphate in the cytosol. 4-Hydroxy-L-threonine synthase (EC 4.2.3.1), encoded by WP_018631316.1.
- 4-Hydroxy-L-threonine + ATP => ADP + H+ + O-Phospho-4-hydroxy-L-threonine in the cytosol. 4-Hydroxy-L-threonine kinase (EC 2.7.1), no gene assigned.
- 2-Demethylmenaquinol 8 + S-Adenosyl-L-methionine => S-Adenosyl-L-homocysteine + H+ + Menaquinol 8 in the cytosol. S-adenosylmethione:2-demthylmenaquinole methyltransferase (menaquinone 8) (EC 2.1.1.163), encoded by WP_018631904.1 or WP_018632407.1.
- L-Aspartate + Ubiquinone-8 => H+ + Iminoaspartate + Ubiquinol-8 in the cytosol. L-aspartate oxidase, encoded by WP_018631473.1.
- L-Aspartate + Fumarate => H+ + Iminoaspartate + Succinate in the cytosol. L-aspartate oxidase (EC 1.5.99), encoded by WP_018631473.1.
- L-Aspartate + O2 => H+ + Hydrogen peroxide + Iminoaspartate in the cytosol. L-aspartate oxidase (EC 1.4.3.16), encoded by WP_018631473.1.
- Dethiobiotin + 2 Sulfur <=> Biotin + Hydrogen sulfide in the cytosol. Biotin synthase (EC 2.8.1.6), no gene assigned.
- GTP + H2O => Cyclic pyranopterin monophosphate + Diphosphate in the cytosol. Cyclic pyranopterin monophosphate synthase (EC 4.1.99.18), encoded by WP_018632135.1 and WP_018633019.1.
- Cyclic pyranopterin monophosphate + Cu2+ + 2 MoaD Protein with thiocarboxylate => 5 H+ + 2 MoaD Protein with carboxylate + Molybdopterin in the cytosol. Molybdopterin synthase, encoded by WP_018633142.1 and WP_018633465.1.
- ATP + H+ + MoaD Protein with carboxylate => MoaD Protein with bound AMP + Diphosphate in the cytosol. Molybdopterin synthase sulfurylase, no gene assigned.
- IscS with bound sulfur + MoaD Protein with bound AMP + Nicotinamide adenine dinucleotide - reduced => AMP + IscS sulfur acceptor protein + MoaD Protein with thiocarboxylate + Nicotinamide adenine dinucleotide in the cytosol. MoaD sulfuration (nadh, assumed), no gene assigned.
- L-Cysteine + IscS sulfur acceptor protein => L-Alanine + IscS with bound sulfur in the cytosol. ISC Cysteine desulfuration, encoded by WP_051085714.1.
- ATP + H+ + Molybdopterin => Adenylated molybdopterin + Diphosphate in the cytosol. Molybdopterin adenylyltransferase (EC 2.7.7.75), encoded by WP_018633127.1.
- Molybdenum cofactor + Adenylated molybdopterin => AMP + Bis-molybdenum cofactor + Cu2+ in the cytosol. Bis-molybdenum cofactor synthase, encoded by WP_018633325.1 or WP_026310206.1.
- Bis-molybdenum cofactor + GTP + H+ => Bis-molybdopterin mono-guanine dinucleotide + Diphosphate in the cytosol. Bis-molybdopterin guanine dinucleotide synthase (single GDP), encoded by WP_018633324.1 or WP_018633488.1.
- Bis-molybdopterin mono-guanine dinucleotide + GTP + H+ => Bis-molybdopterin guanine dinucleotide + Diphosphate in the cytosol. Bis-molybdopterin guanine dinucleotide synthase, encoded by WP_018633324.1 or WP_018633488.1.
- 2 H+ + Molybdate + Adenylated molybdopterin => AMP + Cu2+ + H2O + Molybdenum cofactor in the cytosol. Molybdenum cofactor synthase, encoded by WP_018633325.1 or WP_026310206.1.
- D-Ribulose 5-phosphate => 3,4-dihydroxy-2-butanone 4-phosphate + Formate + H+ in the cytosol. 3,4-Dihydroxy-2-butanone-4-phosphate synthase (EC 4.1.99.12), encoded by WP_018631679.1 or WP_018632281.1.
- 4-(1-D-Ribitylamino)-5-aminouracil + 3,4-dihydroxy-2-butanone 4-phosphate => 6,7-Dimethyl-8-(1-D-ribityl)lumazine + 2 H2O + Phosphate in the cytosol. Riboflavin synthase (EC 2.5.1.78), encoded by WP_018631332.1 or (WP_018631332.1 and WP_018631333.1).
- 2 6,7-Dimethyl-8-(1-D-ribityl)lumazine => 4-(1-D-Ribitylamino)-5-aminouracil + Riboflavin in the cytosol. Riboflavin synthase (EC 2.5.1.9), encoded by WP_018631332.1 or WP_018631333.1 or (WP_018631332.1 and WP_018631333.1).
- ATP + Riboflavin => ADP + FMN + H+ in the cytosol. Riboflavin kinase (EC 2.7.1.26), encoded by WP_018632764.1 or WP_018633794.1.
- ATP + FMN + H+ => Flavin adenine dinucleotide oxidized + Diphosphate in the cytosol. FMN adenylyltransferase (EC 2.7.7.2), encoded by WP_018632764.1.
- FMN + H+ + Nicotinamide adenine dinucleotide - reduced => Reduced FMN + Nicotinamide adenine dinucleotide in the cytosol. FMN reductase (EC 1.5.1.42), encoded by WP_018633269.1 or WP_018633868.1 or WP_018634282.1.
- FMN + H+ + Nicotinamide adenine dinucleotide phosphate - reduced => Reduced FMN + Nicotinamide adenine dinucleotide phosphate in the cytosol. FMN reductase (EC 1.5.1.39), encoded by WP_018633269.1 or WP_018633868.1.
- D-Erythrose 4-phosphate + H2O + Nicotinamide adenine dinucleotide <=> 4-Phospho-D-erythronate + 2 H+ + Nicotinamide adenine dinucleotide - reduced in the cytosol. Erythrose 4-phosphate dehydrogenase (EC 1.2.1.72), encoded by WP_018632086.1.
- 4-Phospho-D-erythronate + Nicotinamide adenine dinucleotide <=> H+ + Nicotinamide adenine dinucleotide - reduced + 2-Oxo-3-hydroxy-4-phosphobutanoate in the cytosol. Erythronate 4-phosphate (4per) dehydrogenase (EC 1.1.1.290), no gene assigned.
- Flavin adenine dinucleotide oxidized + H+ + Nicotinamide adenine dinucleotide - reduced => Flavin adenine dinucleotide reduced + Nicotinamide adenine dinucleotide in the cytosol. FAD reductase (EC 1.5.1.45), encoded by WP_018634440.1.
- ATP + GDP => AMP + H+ + Guanosine 3',5'-bis(diphosphate) in the cytosol. GDP diphosphokinase (EC 2.7.6.5), encoded by WP_018634065.1 or WP_083922932.1.
- H2O + Guanosine 3',5'-bis(diphosphate) => GDP + Diphosphate in the cytosol. Guanosine-3',5'-bis(diphosphate) 3'-diphosphatase (EC 3.1.7.2), encoded by WP_018634065.1 or WP_083922932.1.
- Reduced glutathione + H2O => Cys-Gly + L-Glutamate in the periplasm. Glutathione hydralase (periplasmic) (EC 3.4.19, 3.4.19.13), encoded by WP_018632498.1.
- GTP + H2O => 2-Amino-4-hydroxy-6-(erythro-1,2,3-trihydroxypropyl)dihydropteridine triphosphate + Formate + H+ in the cytosol. GTP cyclohydrolase I (EC 3.5.4.16), encoded by WP_018631644.1.
- 2-Amino-4-hydroxy-6-(erythro-1,2,3-trihydroxypropyl)dihydropteridine triphosphate + H2O => Dihydroneopterin monophosphate + H+ + Diphosphate in the cytosol. Dihydroneopterin triphosphate pyrophosphatase (EC 3.6.1.67), encoded by WP_018631486.1 or WP_018631791.1 or WP_018633473.1 or WP_018633809.1 or WP_018634008.1.
- Dihydroneopterin monophosphate + H2O => Dihydroneopterin + Phosphate in the cytosol. Dihydroneopterin monophosphate dephosphorylase (EC 3.6.1.-), encoded by WP_018631791.1 or WP_018633473.1 or WP_018633809.1.
- Dihydroneopterin <=> 6-hydroxymethyl dihydropterin + Glycolaldehyde in the cytosol. Dihydroneopterin aldolase reversible (EC 4.1.2.25), encoded by WP_018631694.1 or WP_018633462.1.
- 6-hydroxymethyl dihydropterin + ATP => 6-hydroxymethyl-dihydropterin pyrophosphate + AMP + H+ in the cytosol. 6-hydroxymethyl-dihydropterin pyrophosphokinase (EC 2.7.6.3), encoded by WP_083922946.1.
- GTP + 3 H2O => 2,5-Diamino-6-(ribosylamino)-4-(3H)-pyrimidinone 5'-phosphate + Formate + 2 H+ + Diphosphate in the cytosol. GTP cyclohydrolase II (25drapp) (EC 3.5.4.25), encoded by WP_018631679.1 or WP_018632281.1.
- 2,5-Diamino-6-(ribosylamino)-4-(3H)-pyrimidinone 5'-phosphate + H+ + H2O => 5-Amino-6-(5'-phosphoribosylamino)uracil + Ammonium in the cytosol. Diaminohydroxyphosphoribosylaminopryrimidine deaminase (25drapp) (EC 3.5.4.26), encoded by WP_026310448.1.
- 5-Amino-6-(5'-phosphoribosylamino)uracil + H+ + Nicotinamide adenine dinucleotide phosphate - reduced => 5-Amino-6-(5'-phosphoribitylamino)uracil + Nicotinamide adenine dinucleotide phosphate in the cytosol. 5-amino-6-(5-phosphoribosylamino)uracil reductase (EC 1.1.1.193), encoded by WP_026310448.1.
- 5-Amino-6-(5'-phosphoribitylamino)uracil + H2O => 4-(1-D-Ribitylamino)-5-aminouracil + Phosphate in the cytosol. Pyrimidine phosphatase (EC 3.1.3.-), no gene assigned.
- ATP + GTP => AMP + Guanosine 3'-diphosphate 5'-triphosphate + H+ in the cytosol. GTP diphosphokinase (EC 2.7.6.5), encoded by WP_018632774.1 or WP_018634065.1.
- Guanosine 3'-diphosphate 5'-triphosphate + H2O => GTP + Diphosphate in the cytosol. Guanosine 3'-diphosphate 5'-triphosphate 3'-diphosphatase (EC 3.1.7.2), encoded by WP_083922932.1.
- Guanosine 3'-diphosphate 5'-triphosphate + H2O => H+ + Phosphate + Guanosine 3',5'-bis(diphosphate) in the cytosol. Guanosine-5'-triphosphate,3'-diphosphate diphosphatase (EC 3.6.1.40), encoded by WP_083922902.1.
- 4-Methyl-5-(2-hydroxyethyl)-thiazole + ATP => 4-Methyl-5-(2-phosphoethyl)-thiazole + ADP + H+ in the cytosol. Hydroxyethylthiazole kinase (EC 2.7.1.50), encoded by WP_018634440.1 or WP_018634441.1.
- 2-Methyl-4-amino-5-hydroxymethylpyrimidine diphosphate + 4-Methyl-5-(2-phosphoethyl)-thiazole + H+ => Diphosphate + Thiamin monophosphate in the cytosol. Thiamine-phosphate diphosphorylase (EC 2.5.1.3), encoded by WP_018634441.1.
- ATP + Thiamin monophosphate => ADP + Thiamine diphosphate in the cytosol. Thiamine-phosphate kinase (EC 2.7.4.16), no gene assigned.
- 4-Amino-5-hydroxymethyl-2-methylpyrimidine + ATP => 4-Amino-2-methyl-5-phosphomethylpyrimidine + ADP + H+ in the cytosol. Hydroxymethylpyrimidine kinase (ATP) (EC 2.7.1.49), encoded by WP_018634442.1.
- 4-Amino-2-methyl-5-phosphomethylpyrimidine + ATP => 2-Methyl-4-amino-5-hydroxymethylpyrimidine diphosphate + ADP in the cytosol. Phosphomethylpyrimidine kinase (EC 2.7.4.7), encoded by WP_018634442.1.
- Chorismate <=> Isochorismate in the cytosol. Isochorismate synthase (EC 5.4.4.2), encoded by WP_018632571.1.
- H2O + Isochorismate => 2,3-Dihydro-2,3-dihydroxybenzoate + Pyruvate in the cytosol. Isochorismatase (EC 3.3.2.1), encoded by WP_018632568.1 or WP_018632569.1.
- 2,3-Dihydro-2,3-dihydroxybenzoate + Nicotinamide adenine dinucleotide <=> 2,3-Dihydroxybenzoate + H+ + Nicotinamide adenine dinucleotide - reduced in the cytosol. 2,3-dihydro-2,3-dihydroxybenzoate dehydrogenase (EC 1.3.1.28), encoded by WP_018632566.1 or WP_018633666.1.
- 2,3-Dihydroxybenzoate + ATP + H+ => (2,3-Dihydroxybenzoyl)adenylate + Diphosphate in the cytosol. 2,3-dihydroxybenzoate adenylate synthase (EC 2.7.7.58), encoded by WP_018632570.1.
- 3 (2,3-Dihydroxybenzoyl)adenylate + 3 L-seryl-AMP => 6 AMP + Enterochelin + 6 H+ in the cytosol. Enterochelin synthase, no gene assigned.
- H+ + Octanoyl-ACP (n-C8:0ACP) => Acyl carrier protein + Octanoate (protein bound) in the cytosol. Lipoyl(octanoyl) transferase, encoded by WP_083922773.1.
- [4Fe-4S] iron-sulfur cluster + 2 S-Adenosyl-L-methionine + H+ + Nicotinamide adenine dinucleotide + Octanoate (protein bound) => [2Fe-2S] iron-sulfur cluster + 2 5'-Deoxyadenosine + 2 Fe2+ + Lipoate (protein bound) + 2 L-Methionine + Nicotinamide adenine dinucleotide - reduced in the cytosol. Lipoate synthase, encoded by WP_018632285.1.
- [2Fe-2S] iron-sulfur cluster + S-Adenosyl-L-methionine + Dethiobiotin => [2Fe-1S] desulfurated iron-sulfur cluster + Biotin + 5'-Deoxyadenosine + H+ + L-Methionine in the cytosol. Biotin synthase, no gene assigned.
- [2Fe-1S] desulfurated iron-sulfur cluster + ATP + H2O + SufBCD scaffold complex + SufSE with bound sulfur => ADP + 5 H+ + Phosphate + SufBCD with bound [2Fe-2S] cluster + SufSE sulfur acceptor complex in the cytosol. SUF [2Fe-2S] regeneration, encoded by WP_018631810.1 and WP_018631812.1 and WP_018632394.1 and WP_018634319.1 and WP_083922830.1.
- ATP + Flavin adenine dinucleotide reduced + 2 Fe2+ + H2O + SufBCD with bound [2Fe-2S] cluster + 2 SufSE with bound sulfur => ADP + Flavin adenine dinucleotide oxidized + 7 H+ + Phosphate + SufBCD with two bound [2Fe-2S] clusters + 2 SufSE sulfur acceptor complex in the cytosol. SUF [2Fe-2S] Synthesis II, no gene assigned.
- Flavin adenine dinucleotide reduced + 2 H+ + SufBCD with two bound [2Fe-2S] clusters => Flavin adenine dinucleotide oxidized + SufBCD with bound [4Fe-4S] cluster in the cytosol. SUF [4Fe-4S] Reduction, encoded by WP_018631810.1 and WP_018631812.1 and WP_083922830.1.
- 4 H+ + SufBCD with bound [4Fe-4S] cluster => [4Fe-4S] iron-sulfur cluster + SufBCD scaffold complex in the cytosol. SUF [4Fe-4S] Transfer, encoded by (WP_018631532.1 and WP_018631810.1 and WP_018631812.1 and WP_083922830.1) or (WP_018631810.1 and WP_018631812.1 and WP_018632831.1 and WP_083922830.1).
- L-Cysteine + SufSE sulfur acceptor complex => L-Alanine + SufSE with bound sulfur in the cytosol. SUF Cysteine desulfuration, encoded by WP_018632394.1 and WP_018634319.1.
- 4 H+ + SufBCD with bound [2Fe-2S] cluster => [2Fe-2S] iron-sulfur cluster + SufBCD scaffold complex in the cytosol. SUF [2Fe-2S] Transfer, encoded by (WP_018631532.1 and WP_018631810.1 and WP_018631812.1 and WP_083922830.1) or (WP_018631810.1 and WP_018631812.1 and WP_018632831.1 and WP_083922830.1).
- 3-Methyl-2-oxobutanoate + H2O + 5,10-Methylenetetrahydrofolate => 2-Dehydropantoate + 5,6,7,8-Tetrahydrofolate in the cytosol. 3-methyl-2-oxobutanoate hydroxymethyltransferase (EC 2.1.2.11), encoded by WP_018633588.1.
- 2-Dehydropantoate + H+ + Nicotinamide adenine dinucleotide phosphate - reduced => Nicotinamide adenine dinucleotide phosphate + (R)-Pantoate in the cytosol. 2-dehydropantoate 2-reductase (EC 1.1.1.169), encoded by WP_018631874.1.
- Beta-Alanine + ATP + (R)-Pantoate => AMP + H+ + (R)-Pantothenate + Diphosphate in the cytosol. Pantothenate synthase (EC 6.3.2.1), encoded by WP_018631884.1.
- ATP + (R)-Pantothenate => D-4'-Phosphopantothenate + ADP + H+ in the cytosol. Pantothenate kinase (EC 2.7.1.33), encoded by WP_018633550.1.
- D-4'-Phosphopantothenate + CTP + L-Cysteine => N-((R)-4-Phosphopantothenoyl)-L-cysteine + CMP + H+ + Diphosphate in the cytosol. Phosphopantothenate-cysteine ligase (EC 6.3.2.5), encoded by WP_018632780.1.
- N-((R)-4-Phosphopantothenoyl)-L-cysteine + H+ => CO2 + Pantetheine 4'-phosphate in the cytosol. Phosphopantothenoylcysteine decarboxylase (EC 4.1.1.36), encoded by WP_018632780.1.
- ATP + H+ + Pantetheine 4'-phosphate => Dephospho-CoA + Diphosphate in the cytosol. Pantetheine-phosphate adenylyltransferase (EC 2.7.7.3), encoded by WP_018632291.1.
- ATP + Dephospho-CoA => ADP + Coenzyme A + H+ in the cytosol. Dephospho-CoA kinase (EC 2.7.1.24), encoded by WP_018631464.1.
- H2O + Nicotinamide adenine dinucleotide => AMP + 2 H+ + NMN in the cytosol. NAD diphosphatase (EC 3.6.1.9), encoded by WP_026310270.1 or WP_083922854.1.
- ATP + H+ + NMN => Nicotinamide adenine dinucleotide + Diphosphate in the cytosol. Nicotinamide-nucleotide adenylyltransferase (EC 2.7.7.18), encoded by WP_018631513.1 or WP_083922846.1.
- ATP + Nicotinamide adenine dinucleotide => ADP + H+ + Nicotinamide adenine dinucleotide phosphate in the cytosol. NAD kinase (EC 2.7.1.23), encoded by WP_018634074.1.
- ATP + Deamino-NAD+ + Ammonium => AMP + H+ + Nicotinamide adenine dinucleotide + Diphosphate in the cytosol. NAD synthase (nh3) (EC 6.3.1.5), encoded by WP_018632217.1.
- H2O + Nicotinamide => Nicotinate + Ammonium in the cytosol. Nicotinamidase (EC 3.5.1.19), encoded by WP_018633573.1.
- ATP + Pyridoxal => ADP + H+ + Pyridoxal 5'-phosphate in the cytosol. Pyridoxal kinase (EC 2.7.1.35), no gene assigned.
- ATP + N Ribosylnicotinamide C11H15N2O5 => ADP + H+ + NMN in the cytosol. Ribosylnicotinamide kinase (EC 2.7.1.22), encoded by WP_018633443.1.
- ATP + H+ + L-Serine <=> Diphosphate + L-seryl-AMP in the cytosol. (L-seryl)adenylate synthase, encoded by WP_018632567.1.
- 2-Succinyl-6-hydroxy-2,4-cyclohexadiene-1-carboxylate => H2O + O-Succinylbenzoate in the cytosol. O-succinylbenzoate-CoA synthase (EC 4.2.1.113), no gene assigned.
- ATP + Coenzyme A + O-Succinylbenzoate => AMP + Diphosphate + O-Succinylbenzoyl-CoA in the cytosol. O-succinylbenzoate-CoA ligase (EC 6.2.1.26), encoded by WP_083922899.1.
- H+ + O-Succinylbenzoyl-CoA => 1,4-dihydroxy-2-napthoyl-CoA + H2O in the cytosol. 1,4-dihydroxy-2-napthoyl-CoA synthase, no gene assigned.
- 1,4-dihydroxy-2-napthoyl-CoA + H2O => Coenzyme A + 1,4-Dihydroxy-2-naphthoate + H+ in the cytosol. 1,4-dihydroxy-2-napthoyl-CoA thioesterase, encoded by WP_018633258.1.

Genes: WP_018631316.1, WP_018632090.1, WP_096777641.1, WP_018634076.1, WP_018631904.1, WP_018632407.1, WP_026310448.1, WP_018631473.1, WP_018633325.1, WP_026310206.1, WP_018633324.1, WP_018633488.1, WP_018633214.1, WP_018632135.1, WP_018633019.1, WP_018632761.1, WP_018634291.1, WP_018633342.1, WP_018631679.1, WP_018632281.1, WP_018632566.1, WP_018633666.1, WP_018632570.1, WP_018632126.1, WP_018633258.1, WP_018631694.1, WP_018633462.1, WP_018631872.1, WP_018631355.1, WP_018633254.1, WP_018632541.1, WP_026310449.1, WP_018631791.1, WP_018633473.1, WP_018633809.1, WP_018631486.1, WP_018634008.1, WP_018631464.1, WP_018631874.1, WP_018631996.1, WP_018633255.1, WP_018632086.1, WP_018634440.1, WP_026310380.1, WP_018632549.1, WP_018632764.1, WP_018633269.1, WP_018633868.1, WP_018634282.1, WP_018634065.1, WP_083922932.1, WP_018632471.1, WP_018633281.1, WP_026310213.1, WP_018632148.1, WP_018632498.1, WP_018633444.1, WP_018631644.1, WP_083922902.1, WP_018632774.1, WP_018633219.1, WP_018632878.1, WP_018634441.1, WP_018634442.1, WP_083922946.1, WP_018632571.1, WP_018632568.1, WP_018632569.1, WP_051085714.1, WP_083922773.1, WP_018632285.1, WP_018632897.1, WP_026310387.1, WP_018633588.1, WP_018633127.1, WP_018633142.1, WP_018633465.1, WP_026310270.1, WP_083922854.1, WP_018634074.1, WP_018632217.1, WP_018631513.1, WP_083922846.1, WP_018633573.1, WP_018631472.1, WP_018631515.1, WP_018631626.1, WP_018632406.1, WP_018631884.1, WP_018633079.1, WP_018634062.1, WP_040789744.1, WP_018633550.1, WP_018632437.1, WP_018632780.1, WP_018631459.1, WP_018632702.1, WP_018632291.1, WP_018631363.1, WP_018633794.1, WP_018631332.1, WP_018631333.1, WP_018633443.1, WP_018631810.1, WP_018631812.1, WP_018632394.1, WP_018634319.1, WP_083922830.1, WP_018631532.1, WP_018632831.1, WP_018632567.1, WP_018633495.1, WP_018632367.1, WP_018633603.1, WP_083922899.1, WP_018631994.1, WP_018631460.1

Subsystem: Cofactor and Prosthetic Group Biosynthesis